A KEGG organism pathway
Organism: Vreelandella sulfidaeris (Prokaryotes > Bacteria > other Gammaproteobacteria > Vreelandella)
Derived from the reference map by orthology, which does not show that the pathway is active here.

Interactions and regulation (reference wiring, genes placed by orthology):
- Sulfate/Thiosulfate is linked to the complex of HSBAA_42530 [cysA] + cysT + cysP (relation type not given).
- Orthophosphate is linked to the complex of pstB/HSBAA_65790 [pstB]/HSBAA_65800 [pstB] + HSBAA_41190 [pstA]/HSBAA_65780 [pstA] + HSBAA_41210 [pstC]/HSBAA_65770 [pstC] + pstS/HSBAA_41220 [pstS] (relation type not given).
- Tungstate is linked to the complex of HSBAA_22840 [tupC] + HSBAA_22860 [tupB] + HSBAA_22830 [tupA] (relation type not given).
- L-Glutamine is linked to the complex of HSBAA_66720 [glnQ] + HSBAA_66730 [glnP] + glnH (relation type not given).
- Orthophosphoric monoester is linked to the complex of phnC/HSBAA_04640 [phnC] + HSBAA_63070 [phnE] group (HSBAA_63070 [phnE], HSBAA_63080 [phnE], HSBAA_04650 [phnE], HSBAA_04660 [phnE]) + HSBAA_44870 [phnD]/HSBAA_63050 [phnD]/HSBAA_04620 [phnD] (relation type not given).
- 4-Amino-5-hydroxymethyl-2-methylpyrimidine/N-Formyl-4-amino-5-aminomethyl-2-methylpyrimidine is linked to HSBAA_34050 [thiY] (relation type not given).
- Fe3+ is linked to the complex of HSBAA_54350 [afuC] + idiA (relation type not given).
- Molybdate is linked to the complex of HSBAA_51460 [modC] + modB + modA (relation type not given).
- L-Amino acid is linked to the complex of HSBAA_63020 [aapP] + HSBAA_63000 [aapM] + aapQ + HSBAA_62960 [aapJ] (relation type not given).
- Lipoprotein is linked to the complex of HSBAA_25010 [lolD]/HSBAA_25020 [lolD] + lolC (relation type not given).
- Putrescine is linked to the complex of HSBAA_42850 [potI] + potF + HSBAA_42860 [potH] (relation type not given).
- L-Arginine/L-Ornithine is linked to the complex of HSBAA_44420 [aotP]/HSBAA_44410 [aotP] + hisQ + HSBAA_44440 [aotM] + argT (relation type not given).
- S-Methyl-L-cysteine is linked to the complex of HSBAA_56290 [yxeO]/HSBAA_56280 [yxeO] + HSBAA_56300 [yxeN] + HSBAA_56310 [yxeM] (relation type not given).
- Lipopolysaccharide is linked to the complex of HSBAA_08130 [lptG] + HSBAA_08110 [lptF] (relation type not given).
- Heme is linked to the complex of ccmA + HSBAA_10820 [ccmB] (relation type not given).
- Maltose/Maltodextrin is linked to HSBAA_16210 [malK]/HSBAA_17150 [msmX] (relation type not given).
- Betaine/Choline/L-Proline is linked to the complex of HSBAA_49010 [proV] + HSBAA_44240 [proX]/HSBAA_27540 [proX]/HSBAA_49040 [proX] (relation type not given).
- Betaine/Choline/L-Proline is linked to the complex of HSBAA_34960 [opuA] + HSBAA_34950 [opuBD]/HSBAA_34970 [opuBD] + HSBAA_34980 [opuC] (relation type not given).
- Galactose oligosaccharide/Cyclomaltodextrin/Maltodextrin is linked to HSBAA_16210 [malK]/HSBAA_17150 [msmX] (relation type not given).
- L-Valine/L-Leucine/L-Isoleucine is linked to the complex of HSBAA_20230 [livF]/HSBAA_26490 [livF]/HSBAA_02790 [livF] + HSBAA_02800 [livG]/HSBAA_20250 [livG]/HSBAA_26480 [livG] + HSBAA_20260 [livM]/HSBAA_26540 [livM] + HSBAA_02780 [livH] group (HSBAA_02780 [livH], HSBAA_20280 [livH], HSBAA_20290 [livH], HSBAA_26530 [livH]) + HSBAA_40820 [livK] group (HSBAA_40820 [livK], HSBAA_02730 [livK], HSBAA_20300 [livK], HSBAA_26510 [livK]) (relation type not given).
- Melibiose/Raffinose/Isomaltotriose is linked to HSBAA_17150 [msmX] (relation type not given).
- Mannitol/D-Sorbitol is linked to the complex of HSBAA_16210 [malK]/HSBAA_17150 [msmX] + HSBAA_16190 [smoG]/HSBAA_16200 [smoG] + HSBAA_16180 [smoF] + HSBAA_16160 [smoE] (relation type not given).
- D-Methionine is linked to the complex of metN + metI + metQ (relation type not given).
- Urea is linked to the complex of HSBAA_62340 [urtD] + HSBAA_62360 [urtC] + HSBAA_62370 [urtB] + HSBAA_62380 [urtA] (relation type not given).
- Sucrose/Maltose/alpha,alpha-Trehalose is linked to HSBAA_17150 [msmX] (relation type not given).
- Oligopeptide is linked to the complex of oppB + HSBAA_06640 [oppA] (relation type not given).
- alpha,alpha-Trehalose/Maltose is linked to HSBAA_16210 [malK] (relation type not given).
- Cellobiose is linked to HSBAA_17150 [msmX] (relation type not given).
- alpha-1,5-L-Arabinobiose/alpha-1,5-L-Arabinotriose/alpha-1,5-L-Arabinotetraose is linked to HSBAA_17150 [msmX] (relation type not given).
- Chitobiose is linked to HSBAA_17150 [msmX] (relation type not given).
- Phospholipid is linked to the complex of HSBAA_24240 [mlaF] + HSBAA_24250 [mlaE] + HSBAA_24270 [mlaC] + HSBAA_24260 [mlaD] + HSBAA_24280 [mlaB] (relation type not given).
- Coelichelin/Fe-enterobactin is linked to the complex of HSBAA_11800 [fepD] + HSBAA_11780 [fepC] + HSBAA_11790 [fepG] (relation type not given).
- Fe(III)hydroxamate is linked to the complex of HSBAA_63290 [fhuD] + HSBAA_13010 [fhuC] (relation type not given).
- D-Glucose/D-Mannose is linked to the complex of HSBAA_17150 [msmX] + HSBAA_17110 [gtsB] + HSBAA_17100 [gtsA] (relation type not given).
- Zinc cation is linked to yrpE (relation type not given).
- L-Arabinose is linked to the complex of HSBAA_56940 [araG] + HSBAA_56930 [araH] + araF (relation type not given).
- AI-2/D-Ribose/D-Xylose is linked to the complex of HSBAA_56870 [rbsA] + HSBAA_56850 [rbsC] + HSBAA_56840 [rbsB] (relation type not given).
- sn-Glycerol 3-phosphate is linked to the complex of ugpC/HSBAA_57760 [ugpC]/HSBAA_57740 [ugpC] + HSBAA_03900 [ugpE]/HSBAA_03910 [ugpE]/HSBAA_57810 [ugpE] + ugpA/HSBAA_57800 [ugpA] + HSBAA_57790 [ugpB] group (HSBAA_57790 [ugpB], HSBAA_57780 [ugpB], HSBAA_57770 [ugpB], HSBAA_03940 [ugpB]) (relation type not given).
- Glycerol is linked to the complex of HSBAA_27440 [glpS] + HSBAA_27400 [glpQ] + HSBAA_27410 [glpP] + HSBAA_27370 [glpV] + HSBAA_27420 [glpT] (relation type not given).

Genes:
- cysP (HSBAA_42470): thiosulfate transporter subunit [K02048]
- cysT (HSBAA_42500): sulfate ABC transporter permease subunit CysT [K02046]
- HSBAA_42530: hypothetical protein [K02045; EC 7.3.2.3]
- HSBAA_22830: tungsten ABC transporter substrate-binding protein [K05772]
- HSBAA_22860: ABC transporter permease [K05773]
- HSBAA_22840: hypothetical protein [K06857; EC 7.3.2.6]
- HSBAA_34050: ABC transporter substrate-binding protein [K15598]
- modA (HSBAA_51480): molybdate ABC transporter substrate-binding protein [K02020]
- modB (HSBAA_51470): molybdenum ABC transporter permease subunit [K02018]
- HSBAA_51460: hypothetical protein [K02017; EC 7.3.2.5]
- idiA (HSBAA_54370): iron deficiency-induced protein A [K02012]
- HSBAA_54350: hypothetical protein [K02010; EC 7.2.2.7]
- potF (HSBAA_42910): putrescine-binding periplasmic protein [K11073]
- HSBAA_42850: hypothetical protein [K11074]
- HSBAA_42860: hypothetical protein [K11075]
- HSBAA_44240: glycine/betaine ABC transporter substrate-binding protein [K02002]
- HSBAA_27540: hypothetical protein [K02002]
- HSBAA_49040: hypothetical protein [K02002]
- HSBAA_49010: glycine/betaine ABC transporter ATP-binding protein [K02000; EC 7.6.2.9]
- HSBAA_34980: hypothetical protein [K05845]
- HSBAA_34950: ABC transporter permease [K05846]
- HSBAA_34970: osmoprotectant uptake system permease [K05846]
- HSBAA_34960: ABC transporter ATP-binding protein [K05847; EC 7.6.2.9]
- HSBAA_16210: hypothetical protein [K10111; EC 7.5.2.-]
- HSBAA_17150: hypothetical protein [K10112; EC 7.5.2.-]
- HSBAA_16160: maltose ABC transporter substrate-binding protein [K10227]
- HSBAA_16180: hypothetical protein [K10228]
- HSBAA_16190: hypothetical protein [K10229]
- HSBAA_16200: hypothetical protein [K10229]
- HSBAA_24270: toluene tolerance protein [K07323]
- HSBAA_24260: outer membrane lipid asymmetry maintenance protein MlaD [K02067]
- HSBAA_24250: ABC transporter permease [K02066]
- HSBAA_24280: hypothetical protein [K07122]
- HSBAA_24240: ABC transporter ATP-binding protein [K02065]
- HSBAA_17100: sugar ABC transporter substrate-binding protein [K17315]
- HSBAA_17110: sugar ABC transporter permease [K17316]
- HSBAA_56840: hypothetical protein [K10439]
- HSBAA_56850: hypothetical protein [K10440]
- HSBAA_56870: hypothetical protein [K10441; EC 7.5.2.7]
- araF (HSBAA_56960): L-arabinose-binding periplasmic protein [K10537]
- HSBAA_56930: hypothetical protein [K10538]
- HSBAA_56940: hypothetical protein [K10539; EC 7.5.2.12]
- HSBAA_27370: hypothetical protein [K17321]
- HSBAA_27410: ABC transporter permease [K17322]
- HSBAA_27400: hypothetical protein [K17323]
- HSBAA_27440: hypothetical protein [K17324]
- HSBAA_27420: ABC transporter ATP-binding protein [K17325]
- HSBAA_57790: hypothetical protein [K05813]
- HSBAA_57780: hypothetical protein [K05813]
- HSBAA_57770: hypothetical protein [K05813]
- HSBAA_03940: hypothetical protein [K05813]
- HSBAA_57800: hypothetical protein [K05814]
- ugpA (HSBAA_03920): glycerol-3-phosphate transporter permease [K05814]
- HSBAA_03900: hypothetical protein [K05815]
- HSBAA_03910: hypothetical protein [K05815]
- HSBAA_57810: ABC transporter permease [K05815]
- HSBAA_57760: hypothetical protein [K05816; EC 7.6.2.10]
- HSBAA_57740: hypothetical protein [K05816; EC 7.6.2.10]
- ugpC (HSBAA_03890): sn-glycerol-3-phosphate import ATP-binding protein UgpC [K05816; EC 7.6.2.10]
- HSBAA_41220: phosphate ABC transporter substrate-binding protein [K02040]
- pstS (HSBAA_65750): phosphate-binding protein PstS [K02040]
- HSBAA_41210: hypothetical protein [K02037]
- HSBAA_65770: hypothetical protein [K02037]
- HSBAA_41190: hypothetical protein [K02038]
- HSBAA_65780: hypothetical protein [K02038]
- pstB (HSBAA_41180): phosphate import ATP-binding protein PstB [K02036; EC 7.3.2.1]
- HSBAA_65790: hypothetical protein [K02036; EC 7.3.2.1]
- HSBAA_65800: hypothetical protein [K02036; EC 7.3.2.1]
- HSBAA_44870: hypothetical protein [K02044]
- HSBAA_63050: hypothetical protein [K02044]
- HSBAA_04620: phosphonate ABC transporter substrate-binding protein [K02044]
- HSBAA_63070: phosphonate ABC transporter, permease protein PhnE [K02042]
- HSBAA_63080: hypothetical protein [K02042]
- HSBAA_04650: phosphonate ABC transporter, permease protein PhnE [K02042]
- HSBAA_04660: phosphonate ABC transporter, permease protein PhnE [K02042]
- phnC (HSBAA_63060): phosphonates import ATP-binding protein PhnC [K02041; EC 7.3.2.2]
- HSBAA_04640: hypothetical protein [K02041; EC 7.3.2.2]
- glnH (HSBAA_66750): amino acid ABC transporter substrate-binding protein [K10036]
- HSBAA_66730: hypothetical protein [K10037]
- HSBAA_66720: arginine ABC transporter ATP-binding protein [K10038; EC 7.4.2.1]
- HSBAA_62960: hypothetical protein [K09969]
- aapQ (HSBAA_62980): amino acid ABC transporter permease [K09970]
- HSBAA_63000: hypothetical protein [K09971]
- HSBAA_63020: hypothetical protein [K09972; EC 7.4.2.1]
- HSBAA_56310: amino acid ABC transporter substrate-binding protein [K16961]
- HSBAA_56300: hypothetical protein [K16962]
- HSBAA_56290: hypothetical protein [K16963]
- HSBAA_56280: hypothetical protein [K16963]
- argT (HSBAA_44460): ABC transporter substrate-binding protein [K10022]
- HSBAA_44440: hypothetical protein [K10023]
- hisQ (HSBAA_44430): histidine/lysine/arginine/ornithine ABC transporter permease HisQ [K10024]
- HSBAA_44420: hypothetical protein [K10025; EC 7.4.2.1]
- HSBAA_44410: hypothetical protein [K10025; EC 7.4.2.1]
- HSBAA_40820: ABC transporter permease [K01999]
- HSBAA_02730: branched-chain amino acid ABC transporter substrate-binding protein [K01999]
- HSBAA_20300: ABC transporter substrate-binding protein [K01999]
- HSBAA_26510: ABC transporter substrate-binding protein [K01999]
- HSBAA_02780: hypothetical protein [K01997]
- HSBAA_20280: hypothetical protein [K01997]
- HSBAA_20290: hypothetical protein [K01997]
- HSBAA_26530: hypothetical protein [K01997]
- HSBAA_20260: hypothetical protein [K01998]
- HSBAA_26540: branched-chain amino acid ABC transporter permease [K01998]
- HSBAA_02800: ABC transporter ATP-binding protein [K01995]
- HSBAA_20250: hypothetical protein [K01995]
- HSBAA_26480: hypothetical protein [K01995]
- HSBAA_20230: ABC transporter ATP-binding protein [K01996]
- HSBAA_26490: hypothetical protein [K01996]
- HSBAA_02790: hypothetical protein [K01996]
- metQ (HSBAA_36640): lipoprotein [K02073]
- metI (HSBAA_36630): D-methionine ABC transporter permease [K02072]
- metN (HSBAA_36620): methionine import ATP-binding protein MetN [K02071]
- HSBAA_62380: urea ABC transporter substrate-binding protein [K11959]
- HSBAA_62370: branched-chain amino acid ABC transporter permease [K11960]
- HSBAA_62360: hypothetical protein [K11961]
- HSBAA_62340: ABC transporter ATP-binding protein [K11962]
- HSBAA_06640: hypothetical protein [K15580]
- oppB (HSBAA_06620): peptide ABC transporter permease [K15581]
- HSBAA_34290: hypothetical protein [K13893]
- HSBAA_34340: hypothetical protein [K13895]
- HSBAA_34350: hypothetical protein [K13896]
- HSBAA_34360: hypothetical protein [K13896]
- HSBAA_11800: hypothetical protein [K23186]
- HSBAA_11790: ABC transporter permease [K23187]
- HSBAA_11780: iron-dicitrate ABC transporter ATP-binding protein [K23188; EC 7.2.2.17, 7.2.2.-]
- HSBAA_63290: hypothetical protein [K23227]
- HSBAA_13010: hypothetical protein [K10829; EC 7.2.2.16]
- yrpE (HSBAA_04930): putative metal-binding protein YrpE [K09815]
- lolC (HSBAA_25000): multidrug ABC transporter substrate-binding protein [K09808]
- HSBAA_25010: hypothetical protein [K09810; EC 7.6.2.-]
- HSBAA_25020: hypothetical protein [K09810; EC 7.6.2.-]
- HSBAA_10820: hypothetical protein [K02194]
- ccmA (HSBAA_10790): cytochrome c biogenesis ATP-binding export protein CcmA [K02193; EC 7.6.2.5]
- HSBAA_08110: LPS export ABC transporter permease LptF [K07091]
- HSBAA_08130: hypothetical protein [K11720]
- ftsX (HSBAA_06830): cell division protein FtsX [K09811]
- HSBAA_06820: cell division ATP-binding protein FtsE [K09812]
- HSBAA_25090: hypothetical protein [K11085; EC 7.5.2.6]
- HSBAA_43400: hypothetical protein [K12541]
- HSBAA_33540: hypothetical protein [K16012]
- HSBAA_35750: hypothetical protein [K16012]
- HSBAA_33500: hypothetical protein [K16013]
- HSBAA_12970: hypothetical protein [K06159]

This pathway is ABC transporters - Vreelandella sulfidaeris.
KEGG pathway hsr02010
Class: Environmental Information Processing > Membrane transport

The ATP-binding cassette (ABC) transporters form one of the largest known protein families, and are widespread in bacteria, archaea, and eukaryotes. They couple ATP hydrolysis to active transport of a wide variety of substrates such as ions, sugars, lipids, sterols, peptides, proteins, and drugs. The structure of a prokaryotic ABC transporter usually consists of three components; typically two integral membrane proteins each having six transmembrane segments, two peripheral proteins that bind and hydrolyze ATP, and a periplasmic (or lipoprotein) substrate-binding protein. Many of the genes for the three components form operons as in fact observed in many bacterial and archaeal genomes. On the other hand, in a typical eukaryotic ABC transporter, the membrane spanning protein and the ATP-binding protein are fused, forming a multi-domain protein with the membrane-spanning domain (MSD) and the nucleotide-binding domain (NBD).
